Carbohydrate-active enzymes of one genome, by CAZy family (locus or protein name [GenBank protein]).
Glycoside Hydrolases (GH) in 41 proteins; GlycosylTransferases (GT) in 78 proteins; Carbohydrate Esterases (CE) in 5 proteins; Carbohydrate-Binding Modules (CBM) in 8 proteins

GH2
  P4G95_18240 [WHU95117.1]
GH3
  P4G95_10780 (NagZ) [WHU91342.1]
  P4G95_18175 [WHU95105.1]
GH8
  P4G95_11770 (BcsZ) [WHU91524.1]
GH13
  P4G95_27365 (TreS) [WHU96562.1]
  P4G95_27390 (TreY) [WHU96441.1]
  P4G95_27380 (TreZ) [WHU96439.1]
GH15
  P4G95_01135 [WHU92395.1]
  P4G95_27255 [WHU96417.1]
GH19
  P4G95_09225 [WHU91060.1]
GH20
  P4G95_03510 [WHU92832.1]
GH23
  P4G95_09815 [WHU91166.1]
  P4G95_04495 [WHU93020.1]
  P4G95_22180 [WHU94076.1]
GH23+CBM50+CBM50
  P4G95_11445 [WHU91463.1]
GH28
  P4G95_24145 [WHU94440.1]
GH32
  P4G95_18515 [WHU95168.1]
GH37
  P4G95_20965 (TreA) [WHU93858.1]
GH42
  P4G95_24020 [WHU94416.1]
GH68
  P4G95_18520 [WHU95169.1]
GH73
  P4G95_04410 (FlgJ) [WHU93003.1]
GH77
  P4G95_27385 (MalQ) [WHU96440.1]
GH87
  P4G95_21715 [WHU93992.1]
  P4G95_18215 [WHU95112.1]
GH102
  P4G95_07600 [WHU93583.1]
GH108
  P4G95_14335 [WHU91991.1]
GH163
  P4G95_28330 [WHU95691.1]
GH171
  P4G95_25650 [WHU96140.1]
GH176
  P4G95_21470 [WHU93946.1]
GHnc
  P4G95_09155 [WHU91046.1]
  P4G95_05540 (fragment) [WHU93211.1]
  P4G95_11715 [WHU91513.1]
  P4G95_20850 [WHU93835.1]
  P4G95_27510 [WHU96464.1]
  P4G95_19270 [WHU95314.1]
  P4G95_14085 (MltG) [WHU91946.1]
GHnc+GH13
  P4G95_27360 [WHU96436.1]
GT2
  P4G95_01065 [WHU92381.1]
  P4G95_03190 [WHU92774.1]
  P4G95_17650 (PgaC) [WHU95011.1]
  P4G95_09520 [WHU91111.1]
  P4G95_01060 [WHU92380.1]
  P4G95_09510 [WHU91109.1]
  P4G95_11795 (BcsA) [WHU91528.1]
  P4G95_13925 [WHU91914.1]
  P4G95_16420 [WHU94791.1]
  P4G95_09455 [WHU91102.1]
  P4G95_23450 [WHU94312.1]
  P4G95_09555 [WHU91118.1]
  P4G95_27895 [WHU95614.1]
  P4G95_28345 [WHU95694.1]
  P4G95_26690 [WHU96318.1]
  P4G95_29935 (BcsA) [WHU95959.1]
  P4G95_30030 [WHU95978.1]
  P4G95_29885 [WHU95951.1]
  P4G95_27920 [WHU95618.1]
  P4G95_28335 [WHU95692.1]
GT2+GT2
  P4G95_09475 [WHU91105.1]
GT4
  P4G95_14045 [WHU91938.1]
  P4G95_09550 [WHU91117.1]
  P4G95_09500 [WHU91107.1]
  P4G95_16440 [WHU94795.1]
  P4G95_16435 [WHU94794.1]
  P4G95_00855 [WHU92343.1]
  P4G95_10900 [WHU91362.1]
  P4G95_06055 [WHU93306.1]
  P4G95_28340 [WHU95693.1]
  P4G95_26215 [WHU96543.1]
  P4G95_18185 [WHU95515.1]
  P4G95_18280 [WHU95125.1]
  P4G95_29850 [WHU95944.1]
  P4G95_18230 [WHU95115.1]
  P4G95_27875 [WHU96567.1]
  P4G95_29895 [WHU95952.1]
  P4G95_29865 [WHU95947.1]
  P4G95_29035 (fragment) [WHU96514.1]
  P4G95_27910 [WHU95616.1]
GT4+GT4
  P4G95_17110 [WHU94916.1]
GT4+GTnc
  P4G95_05960 [WHU93288.1]
GT9
  P4G95_01080 [WHU92384.1]
  P4G95_09570 (WaaC) [WHU91121.1]
  P4G95_02545 (WaaF) [WHU92653.1]
  P4G95_01075 [WHU92383.1]
  P4G95_09990 (WaaC) [WHU91198.1]
  P4G95_27915 [WHU95617.1]
GT19
  P4G95_14815 (LpxB) [WHU92082.1]
GT20
  P4G95_10890 (OtsA) [WHU91360.1]
  P4G95_01380 (OtsA) [WHU92437.1]
  P4G95_19290 (OtsA) [WHU95318.1]
GT21
  P4G95_10950 (HpnI) [WHU91371.1]
  P4G95_18005 (HpnI) [WHU95514.1]
GT25
  P4G95_25900 [WHU96185.1]
GT28
  P4G95_07725 (MurG) [WHU90771.1]
GT30
  P4G95_09580 (WaaA) [WHU91123.1]
GT41
  P4G95_06005 [WHU93297.1]
  P4G95_05995 [WHU93295.1]
  P4G95_06000 [WHU93296.1]
GT51
  P4G95_22495 [WHU94134.1]
  P4G95_07995 (MtgA) [WHU90822.1]
  P4G95_14615 [WHU92043.1]
  P4G95_06865 [WHU93448.1]
  P4G95_18800 [WHU95222.1]
  P4G95_19655 (PbpC) [WHU95383.1]
GT83
  P4G95_13910 [WHU91911.1]
GT104
  P4G95_10795 (EarP) [WHU91345.1]
GT119
  P4G95_07720 (FtsW) [WHU90770.1]
  P4G95_04890 (RodA) [WHU93096.1]
GT121
  P4G95_01070 [WHU92382.1]
GTnc
  P4G95_05215 [WHU93153.1]
  P4G95_24210 [WHU94452.1]
  P4G95_09495 [WHU91106.1]
  P4G95_16425 [WHU94792.1]
  P4G95_16080 [WHU94727.1]
  P4G95_28325 [WHU95690.1]
CE4
  P4G95_14690 (PuuE) [WHU92057.1]
  P4G95_03235 [WHU92782.1]
CE4+GH153
  P4G95_17655 (PgaB) [WHU95012.1]
CE9
  P4G95_03530 (NagA) [WHU92835.1]
CE11
  P4G95_07760 (LpxC) [WHU90778.1]
CBM48+GH13
  P4G95_27370 (GlgB) [WHU96437.1]
  P4G95_27375 (GlgX) [WHU96438.1]
CBM50
  P4G95_16780 [WHU94855.1]
  P4G95_14020 (LysM) [WHU91933.1]
  P4G95_13725 [WHU91875.1]
  P4G95_11590 [WHU91490.1]
  P4G95_19845 [WHU95418.1]

The entry described above is Burkholderia vietnamiensis LMG16232.